FAD biosynthesis in Nanchangia anserum

Class: Cofactor biosynthesis. Proteins placed by automatic annotation (unreviewed entries).

Sub-pathway: FAD from FMN
Step 1 of 1: FAD synthase (EC 2.7.7.2); riboflavin kinase (EC 2.7.1.26). Genes: H8R10_02125 (A0A8I0KR30)
  FMN + ATP + H(+) = FAD + diphosphate [RHEA:17237]
  riboflavin + ATP = FMN + ADP + H(+) [RHEA:14357]
